A KEGG organism pathway
Organism: Nguyenibacter sp. L1 (Prokaryotes > Bacteria > Alphaproteobacteria > Nguyenibacter)
Genes are placed on KEGG's reference pathway by orthology. The organism may not use every step.

Reactions:
  1-Acyl-sn-glycerol 3-phosphate => Phosphatidate. Phosphatidate + CoA <=> 1-Acyl-sn-glycerol 3-phosphate + Acyl-CoA (R02241, EC 2.3.1.51). Catalysed by 1-acyl-sn-glycerol-3-phosphate acyltransferase: QN315_16800.
  Glycerol => sn-Glycerol 3-phosphate. ATP + Glycerol <=> ADP + sn-Glycerol 3-phosphate (R00847, EC 2.7.1.30). Catalysed by glycerol kinase: glpK (QN315_19430).
  Acyl phosphate + sn-Glycerol 3-phosphate => 1-Acyl-sn-glycerol 3-phosphate. Acyl phosphate + sn-Glycerol 3-phosphate <=> 1-Acyl-sn-glycerol 3-phosphate + Orthophosphate (R12241, EC 2.3.1.275). Catalysed by acyl phosphate:glycerol-3-phosphate acyltransferase: plsY (QN315_09850).
  1,2-Diacyl-sn-glycerol => 1,2-Diacyl-3-alpha-D-glucosyl-sn-glycerol. UDP-glucose + 1,2-Diacyl-sn-glycerol <=> UDP + 1,2-Diacyl-3-alpha-D-glucosyl-sn-glycerol (R10850, EC 2.4.1.337). Catalysed by 1,2-diacylglycerol 3-alpha-glucosyltransferase/glucuronosyltransferase: QN315_15025.
  Glycerone => Glycerone phosphate. Phosphoenolpyruvate + Glycerone <=> Pyruvate + Glycerone phosphate (R01012, EC 2.7.1.121). Catalysed by phosphoenolpyruvate---glycerone phosphotransferase subunit DhaK: dhaK (QN315_04630); phosphoenolpyruvate---glycerone phosphotransferase subunit DhaL: dhaL (QN315_04625).
  D-Glyceraldehyde <=> D-Glycerate. D-Glyceraldehyde + NAD+ + H2O <=> D-Glycerate + NADH + H+ (R01752, EC 1.2.1.3). Catalysed by aldehyde dehydrogenase (NAD+): QN315_12610.
  Glycerol <=> D-Glyceraldehyde. Glycerol + NADP+ <=> D-Glyceraldehyde + NADPH + H+ (R01041, EC 1.1.1.2). Catalysed by alcohol dehydrogenase (NADP+): QN315_03645.
  Acyl-[acyl-carrier protein] => Acyl phosphate. Acyl-[acyl-carrier protein] + Orthophosphate <=> Acyl phosphate + Acyl-carrier protein (R12240, EC 2.3.1.274). Catalysed by phosphate acyltransferase: plsX (QN315_18405).

The pathway described above: Glycerolipid metabolism - Nguyenibacter sp. L1
KEGG pathway ngu00561
Class: Metabolism > Lipid metabolism
